Fatty Acid Metabolism in Methylobrevis pamukkalensis PK2
Subsystem of EMBL GEMs Methylobrevis pamukkalensis PK2, a genome-scale metabolic model of Methylobrevis pamukkalensis PK2. It holds 4 reactions.
The model file names no subsystems; reactions are grouped by the subsystem or pathway that their identifiers have in BiGG, VMH, KEGG or MetaCyc, so a group may be only a fragment of its pathway.

1. FAO10
   ATP + 9 Coenzyme A + 7 Flavin adenine dinucleotide oxidized + 8 H2O + 8 Nicotinamide adenine dinucleotide + Octadecenoate (n-C18:1) → 9 Acetyl-CoA + AMP + 7 Flavin adenine dinucleotide reduced + 8 H+ + 8 Nicotinamide adenine dinucleotide - reduced + Diphosphate  (cytosol)

2. Fatty acid oxidation (octadecanoate) (FAO3)
   ATP + 9 Coenzyme A + 8 Flavin adenine dinucleotide oxidized + 8 H2O + 8 Nicotinamide adenine dinucleotide + Octadecanoate (n-C18:0) → 9 Acetyl-CoA + AMP + 8 Flavin adenine dinucleotide reduced + 8 H+ + 8 Nicotinamide adenine dinucleotide - reduced + Diphosphate  (cytosol)

3. Fatty acid synthase  n C140 (FAS140), EC 2.3.1.85
   Dodecanoate (n-C12:0) + 3 H+ + Malonyl-CoA + 2 Nicotinamide adenine dinucleotide phosphate - reduced → CO2 + Coenzyme A + H2O + 2 Nicotinamide adenine dinucleotide phosphate + Tetradecanoate (n-C14:0)  (cytosol)

4. FAS200
   3 H+ + Malonyl-CoA + 2 Nicotinamide adenine dinucleotide phosphate - reduced + Octadecanoate (n-C18:0) → CO2 + Coenzyme A + H2O + 2 Nicotinamide adenine dinucleotide phosphate + Arachidic acid  (cytosol)